One subsystem of EMBL GEMs Actinomadura atramentaria DSM 43919 SF2197, a genome-scale metabolic model of Actinomadura atramentaria DSM 43919 SF2197: 3 reactions and 3 genes.
The model file names no subsystems; reactions are grouped by the subsystem or pathway that their identifiers have in BiGG, VMH, KEGG or MetaCyc, so a group may be only a fragment of its pathway.

reaction | equation | compartment | EC | gene rule | PMID
Acetoin dehydrogenase | Nicotinamide adenine dinucleotide + R Acetoin → H+ + Nicotinamide adenine dinucleotide - reduced + Diacetyl | cytosol | 1.1.1.303 | WP_019631044.1 | -
Acetoin dehydrogenase | Nicotinamide adenine dinucleotide phosphate + R Acetoin → H+ + Nicotinamide adenine dinucleotide phosphate - reduced + Diacetyl | cytosol | - | WP_019631044.1 | -
HCO3 equilibration reaction | CO2 + H2O ⇌ H+ + Bicarbonate | cytosol | 4.2.1.1 | WP_019633005.1 or WP_019633006.1 (can also be spontaneous) | -

Subsystem: Butanoate metabolism